Organism: Mus musculus
Category: Metabolite Pathway / Metabolic

Description
Valine, isoleuciine, and leucine are essential amino acids and are identified as the branched-chain amino acids (BCAAs). The catabolism of all three amino acids starts in muscle and yields NADH and FADH2 which can be utilized for ATP generation. The catabolism of all three of these amino acids uses the same enzymes in the first two steps. The first step in each case is a transamination using a single BCAA aminotransferase, with α-ketoglutarate as the amine acceptor. As a result, three different α-keto acids are produced and are oxidized using a common branched-chain α-keto acid dehydrogenase (BCKD), yielding the three different CoA derivatives. Isovaleryl-CoA is produced from leucine by these two reactions, alpha-methylbutyryl-CoA from isoleucine, and isobutyryl-CoA from valine. These acyl-CoA’s undergo dehydrogenation, catalyzed by three different but related enzymes, and the breakdown pathways then diverge. Leucine is ultimately converted into acetyl-CoA and acetoacetate; isoleucine into acetyl-CoA and succinyl-CoA; and valine into propionyl-CoA (and subsequently succinyl-CoA). Under fasting conditions, substantial amounts of all three amino acids are generated by protein breakdown. In muscle, the final products of leucine, isoleucine, and valine catabolism can be fully oxidized via the citric acid cycle; in the liver, they can be directed toward the synthesis of ketone bodies (acetoacetate and acetyl-CoA) and glucose (succinyl-CoA). Because isoleucine catabolism terminates with the production of acetyl-CoA and propionyl-CoA, it is both glucogenic and ketogenic. Because leucine gives rise to acetyl-CoA and acetoacetyl-CoA, it is classified as strictly ketogenic.

Reactions and transport
1. Oxoglutaric acid + (S)-beta-Aminoisobutyric acid <=> L-Glutamic acid + (S)-Methylmalonic acid semialdehyde; enzyme: 4-aminobutyrate aminotransferase, mitochondrial (Abat); in Mitochondrion
2. Water + (S)-Methylmalonic acid semialdehyde + Oxygen => Methylmalonic acid + Hydrogen peroxide; in Mitochondrion
3. Methylmalonic acid => R-Methylmalonyl-CoA; in Mitochondrion
4. R-Methylmalonyl-CoA => Succinyl-CoA; enzyme: Methylmalonyl-CoA mutase, mitochondrial; EC 5.4.99.2; in Mitochondrion
5. NAD + Water + (S)-Methylmalonic acid semialdehyde => Methylmalonic acid + NADH; enzyme: Aldehyde dehydrogenase, mitochondrial (Aldh16a1); EC 1.2.1.3; in Mitochondrion
6. NAD + Water + (S)-Methylmalonic acid semialdehyde + Coenzyme A => Propionyl-CoA + Hydrogen carbonate + NADH; enzyme: Methylmalonate-semialdehyde dehydrogenase [acylating], mitochondrial (Aldh7a1); in Mitochondrion
7. Adenosine triphosphate + Propionyl-CoA + Hydrogen carbonate => S-Methylmalonyl-CoA + Adenosine diphosphate + Phosphate; enzyme: Propionyl-CoA carboxylase beta chain, mitochondrial (Pccb), Pyruvate carboxylase, mitochondrial (Pc); EC 6.4.1.3; in Mitochondrion
8. S-Methylmalonyl-CoA => R-Methylmalonyl-CoA; EC 5.1.99.1; in Mitochondrion
9. Oxoglutaric acid + L-Isoleucine => 3-Methyl-2-oxovaleric acid + L-Glutamic acid; EC 2.6.1.42; in Cytosol
10. Oxoglutaric acid + L-Valine => α-Ketoisovaleric acid + L-Glutamic acid; EC 2.6.1.42; in Cytosol
11. Oxoglutaric acid + L-Leucine => Ketoleucine + L-Glutamic acid; EC 2.6.1.42; in Cytosol
12. 3-Hydroxyisovaleryl-CoA => Water + 3-Methylcrotonyl-CoA; enzyme: Enoyl-CoA hydratase, mitochondrial (Echs1); EC 4.2.1.17; in Mitochondrion
13. Adenosine triphosphate + 3-Methylcrotonyl-CoA + Hydrogen carbonate => 3-Methylglutaconyl-CoA + Adenosine diphosphate; enzyme: Propionyl-CoA carboxylase beta chain, mitochondrial (Pccb), Pyruvate carboxylase, mitochondrial (Pc); EC 6.4.1.4; in Cytosol
14. Water + 3-Methylglutaconyl-CoA => 3-Hydroxy-3-methylglutaryl-CoA; EC 4.2.1.18; in Mitochondrion
15. 3-Hydroxy-3-methylglutaryl-CoA => Acetyl-CoA; enzyme: Hydroxymethylglutaryl-CoA lyase, mitochondrial (Hmgcl); EC 4.1.3.4; in Mitochondrion
16. 2 Acetyl-CoA => Acetoacetyl-CoA + Coenzyme A; enzyme: Acetyl-CoA acetyltransferase, mitochondrial; EC 2.3.1.9; in Mitochondrion
17. Acetoacetyl-CoA + Water + Acetyl-CoA => Coenzyme A + 3-Hydroxy-3-methylglutaryl-CoA; enzyme: Hydroxymethylglutaryl-CoA synthase, mitochondrial (Hmgcs2); EC 2.3.3.10; in Mitochondrion
18. 3-Hydroxy-3-methylglutaryl-CoA => Acetoacetic acid; enzyme: Hydroxymethylglutaryl-CoA lyase, mitochondrial (Hmgcl); EC 4.1.3.4; in Mitochondrial Matrix
19. Succinyl-CoA + Acetoacetic acid => Acetoacetyl-CoA + Succinic acid; enzyme: Succinyl-CoA:3-ketoacid coenzyme A transferase 2B, mitochondrial (Oxct2b); EC 2.8.3.5; in Mitochondrion
20. Ketoleucine + Thiamine pyrophosphate => Carbon dioxide + 3-Methyl-1-hydroxybutyl-ThPP; enzyme: 2-oxoisovalerate dehydrogenase (Pdha2, Pdhb); EC 1.2.4.4; in Mitochondrion
21. 3-Methyl-1-hydroxybutyl-ThPP + Lipoamide => S-(3-Methylbutanoyl)-dihydrolipoamide-E; enzyme: Pyruvate dehydrogenase E1 component subunit beta, mitochondrial (Pdhb), Pyruvate dehydrogenase E1 component subunit alpha, testis-specific form, mitochondrial (Pdha2); EC 1.2.4.4; in Mitochondrial Matrix
22. S-(3-Methylbutanoyl)-dihydrolipoamide-E + Coenzyme A => Isovaleryl-CoA + Dihydrolipoamide; enzyme: Dihydrolipoyllysine-residue succinyltransferase component of 2-oxoglutarate dehydrogenase complex, mitochondrial (Dlst); EC 2.3.1.168; in Mitochondrion
23. electron-transfer flavoprotein + Isovaleryl-CoA => Reduced electron-transfer flavoprotein + 3-Methylcrotonyl-CoA; EC 1.3.8.4; in Mitochondrion
24. electron-transfer flavoprotein + Isovaleryl-CoA <=> Reduced electron-transfer flavoprotein + 3-Methylcrotonyl-CoA; enzyme: Medium-chain specific acyl-CoA dehydrogenase, mitochondrial (Acadm); EC 1.3.8.7; in Mitochondrion
25. Dihydrolipoamide [Mitochondrion] + NAD [Mitochondrion] => Lipoamide [Mitochondrion] + NADH [Mitochondrial Matrix] + Hydrogen Ion [Mitochondrion]; enzyme: Dihydrolipoyl dehydrogenase E3 (Txnrd2) in Mitochondrial Matrix; EC 1.8.1.4
26. Lipoamide => S-(2-Methylpropionyl)-dihydrolipoamide-E; enzyme: Pyruvate dehydrogenase E1 component subunit beta, mitochondrial (Pdhb), Pyruvate dehydrogenase E1 component subunit alpha, testis-specific form, mitochondrial (Pdha2); EC 1.2.4.4; in Mitochondrial Matrix
27. Coenzyme A + S-(2-Methylpropionyl)-dihydrolipoamide-E => Isobutyryl-CoA + Dihydrolipoamide; enzyme: Dihydrolipoyllysine-residue succinyltransferase component of 2-oxoglutarate dehydrogenase complex, mitochondrial (Dlst); EC 2.3.1.168; in Mitochondrion
28. Isobutyryl-CoA + electron-transfer flavoprotein => Reduced electron-transfer flavoprotein + Methacrylyl-CoA; enzyme: Short-chain specific acyl-CoA dehydrogenase, mitochondrial (Acads), Short/branched chain specific acyl-CoA dehydrogenase, mitochondrial (Acadsb); EC 1.3.8.1; in Mitochondrion
29. Water + Methacrylyl-CoA => (S)-3-Hydroxyisobutyryl-CoA; enzyme: Enoyl-CoA hydratase, mitochondrial (Echs1); EC 4.2.1.17; in Mitochondrion
30. Water + (S)-3-Hydroxyisobutyryl-CoA => Coenzyme A + (S)-3-Hydroxyisobutyric acid; EC 3.1.2.4; in Mitochondrion
31. NAD + (S)-3-Hydroxyisobutyric acid => (S)-Methylmalonic acid semialdehyde + Hydrogen Ion + NADH; enzyme: Enoyl-CoA hydratase, mitochondrial (Echs1); EC 1.1.1.31; in Mitochondrion
32. Isobutyryl-CoA + electron-transfer flavoprotein <=> Reduced electron-transfer flavoprotein + Methacrylyl-CoA; enzyme: Medium-chain specific acyl-CoA dehydrogenase, mitochondrial (Acadm); EC 1.3.8.7; in Mitochondrion
33. Lipoamide + 2-Methyl-1-hydroxypropyl-ThPP => Thiamine pyrophosphate + S-(2-Methylbutanoyl)-dihydrolipoamide; enzyme: Pyruvate dehydrogenase E1 component subunit beta, mitochondrial (Pdhb), Pyruvate dehydrogenase E1 component subunit alpha, testis-specific form, mitochondrial (Pdha2); EC 1.2.4.4; in Cytosol
34. α-Ketoisovaleric acid + Thiamine pyrophosphate => Carbon dioxide + 2-Methyl-1-hydroxypropyl-ThPP; enzyme: 2-oxoisovalerate dehydrogenase (Pdhb, Pdha2); EC 1.2.4.4; in Cytosol
35. 3-Methyl-1-hydroxybutyl-ThPP + 2-Methyl-1-hydroxypropyl-ThPP => Thiamine pyrophosphate; enzyme: Pyruvate dehydrogenase E1 component subunit beta, mitochondrial (Pdhb), Pyruvate dehydrogenase E1 component subunit alpha, testis-specific form, mitochondrial (Pdha2); EC 1.2.4.4; in Mitochondrial Matrix
36. 3-Methyl-2-oxovaleric acid + Thiamine pyrophosphate => Carbon dioxide + 2-Methyl-1-hydroxypropyl-ThPP; enzyme: 2-oxoisovalerate dehydrogenase (Pdha2, Pdhb); EC 1.2.4.4; in Mitochondrion
37. 2-Methyl-1-hydroxypropyl-ThPP => S-(2-Methylpropionyl)-dihydrolipoamide-E; enzyme: Pyruvate dehydrogenase E1 component subunit beta, mitochondrial (Pdhb), Pyruvate dehydrogenase E1 component subunit alpha, testis-specific form, mitochondrial (Pdha2); EC 1.2.4.4; in Mitochondrial Matrix
38. Coenzyme A + S-(2-Methylbutanoyl)-dihydrolipoamide => 2-Methylbutyryl-CoA + Dihydrolipoamide; enzyme: Dihydrolipoyllysine-residue succinyltransferase component of 2-oxoglutarate dehydrogenase complex, mitochondrial (Dlst); EC 2.3.1.168; in Mitochondrion
39. 2-Methylbutyryl-CoA + electron-transfer flavoprotein <=> Tiglyl-CoA + Reduced electron-transfer flavoprotein; enzyme: Medium-chain specific acyl-CoA dehydrogenase, mitochondrial (Acadm); EC 1.3.8.7; in Mitochondrion
40. Water + Tiglyl-CoA => 2-Methyl-3-hydroxybutyryl-CoA; enzyme: Enoyl-CoA hydratase, mitochondrial (Echs1); EC 4.2.1.17; in Mitochondrion
41. NAD + 2-Methyl-3-hydroxybutyryl-CoA <=> 2-Methylacetoacetyl-CoA + NADH; enzyme: 3-hydroxyacyl-CoA dehydrogenase type-2 (Hsd17b10); in Mitochondrion
42. Coenzyme A + 2-Methylacetoacetyl-CoA => Propionyl-CoA + Acetyl-CoA; enzyme: 3-ketoacyl-CoA thiolase, mitochondrial (Acaa2); EC 2.3.1.16; in Mitochondrion
43. 2-Methylbutyryl-CoA + electron-transfer flavoprotein => Tiglyl-CoA + Reduced electron-transfer flavoprotein; enzyme: Short/branched chain specific acyl-CoA dehydrogenase, mitochondrial (Acadsb), Short-chain specific acyl-CoA dehydrogenase, mitochondrial (Acads); EC 1.3.8.1; in Mitochondrion

Linked pathways
Pyrimidine Metabolism (SMP0000046) via (S)-beta-Aminoisobutyric acid; Citric Acid Cycle (SMP0000057) via Acetyl-CoA, Succinyl-CoA; Propanoate Metabolism (SMP0000016) via Propionyl-CoA

Proteins
Pyruvate carboxylase, mitochondrial (Pc, Q05920); Pyruvate dehydrogenase E1 component subunit beta, mitochondrial (Pdhb, Q9D051); Pyruvate dehydrogenase E1 component subunit alpha, testis-specific form, mitochondrial (Pdha2, P35487); Propionyl-CoA carboxylase beta chain, mitochondrial (Pccb, Q99MN9); Dihydrolipoyllysine-residue succinyltransferase component of 2-oxoglutarate dehydrogenase complex, mitochondrial (Dlst, Q9D2G2); Thioredoxin reductase 2, mitochondrial (Txnrd2, Q9JLT4); 3-hydroxyacyl-CoA dehydrogenase type-2 (Hsd17b10, O08756); 3-ketoacyl-CoA thiolase, mitochondrial (Acaa2, Q8BWT1); 4-aminobutyrate aminotransferase, mitochondrial (Abat, P61922); Enoyl-CoA hydratase, mitochondrial (Echs1, Q8BH95); Short-chain specific acyl-CoA dehydrogenase, mitochondrial (Acads, Q07417); Short/branched chain specific acyl-CoA dehydrogenase, mitochondrial (Acadsb, Q9DBL1); Medium-chain specific acyl-CoA dehydrogenase, mitochondrial (Acadm, P45952); Hydroxymethylglutaryl-CoA synthase, mitochondrial (Hmgcs2, P54869); Hydroxymethylglutaryl-CoA lyase, mitochondrial (Hmgcl, P38060); Alpha-aminoadipic semialdehyde dehydrogenase (Aldh7a1, Q9DBF1); Aldehyde dehydrogenase family 16 member A1 (Aldh16a1, Q571I9); Succinyl-CoA:3-ketoacid coenzyme A transferase 2B, mitochondrial (Oxct2b, Q9ESL0)

Metabolites
(S)-3-Hydroxyisobutyric acid; (S)-3-Hydroxyisobutyryl-CoA; (S)-Methylmalonic acid semialdehyde; (S)-beta-Aminoisobutyric acid; 2-Methyl-1-hydroxypropyl-ThPP; 2-Methyl-3-hydroxybutyryl-CoA; 2-Methylacetoacetyl-CoA; 2-Methylbutyryl-CoA; 3-Hydroxy-3-methylglutaryl-CoA; 3-Hydroxyisovaleryl-CoA; 3-Methyl-1-hydroxybutyl-ThPP; 3-Methyl-2-oxovaleric acid; 3-Methylcrotonyl-CoA; 3-Methylglutaconyl-CoA; Acetoacetic acid; Acetoacetyl-CoA; Acetyl-CoA; Adenosine diphosphate; Adenosine triphosphate; Carbon dioxide; Coenzyme A; Dihydrolipoamide; Hydrogen Ion; Hydrogen carbonate; Hydrogen peroxide; Isobutyryl-CoA; Isovaleryl-CoA; Ketoleucine; L-Glutamic acid; L-Isoleucine; L-Leucine; L-Valine; Lipoamide; Methacrylyl-CoA; Methylmalonic acid; NAD; NADH; Oxoglutaric acid; Oxygen; Phosphate; Propionyl-CoA; R-Methylmalonyl-CoA; Reduced electron-transfer flavoprotein; S-(2-Methylbutanoyl)-dihydrolipoamide; S-(2-Methylpropionyl)-dihydrolipoamide-E; S-(3-Methylbutanoyl)-dihydrolipoamide-E; S-Methylmalonyl-CoA; Succinic acid; Succinyl-CoA; Thiamine pyrophosphate; Tiglyl-CoA; Water; electron-transfer flavoprotein; α-Ketoisovaleric acid

References
PMID 16141072, PMID 15489334, PMID 18034455, PMID 1581363, PMID 9268726, PMID 2185014

Pathway: Valine, Leucine, and Isoleucine Degradation (SMP0063689, PW064671)